Phosphatidylglycerol biosynthesis in Pseudovirgaria hyperparasitica

Class: Phospholipid metabolism. Proteins placed by automatic annotation (unreviewed entries).

Sub-pathway: phosphatidylglycerol from CDP-diacylglycerol
Step 1 of 2: CDP-diacylglycerol--glycerol-3-phosphate 1-phosphatidyltransferase (EC 2.7.8.5). Genes: EJ05DRAFT_478054 (A0A6A6W0H1)
  a CDP-1,2-diacyl-sn-glycerol + sn-glycerol 3-phosphate = a 1,2-diacyl-sn-glycero-3-phospho-(1'-sn-glycero-3'-phosphate) + CMP + H(+) [RHEA:12593]
